Acetyl-CoA biosynthesis in Streptobacillus moniliformis DSM 12112

Class: Metabolic intermediate biosynthesis. Proteins placed by automatic annotation (unreviewed entries).

Sub-pathway: acetyl-CoA from acetate
Step 1 of 2: acetate kinase (EC 2.7.2.1). Genes: ackA (Smon_0077, D1AW98), ackA (Smon_0797, D1AY90)
  acetate + ATP = acetyl phosphate + ADP [RHEA:11352]
